Carnitine biosynthesis in Lachnellula cervina

Class: Amine and polyamine biosynthesis. Proteins placed by automatic annotation (unreviewed entries).

Member: trimethyllysine dioxygenase (EC 1.14.11.8). Genes: cbs-1 (LCER1_G004745, A0A7D8UQP4)
  N(6),N(6),N(6)-trimethyl-L-lysine + 2-oxoglutarate + O2 = (3S)-3-hydroxy-N(6),N(6),N(6)-trimethyl-L-lysine + succinate + CO2 [RHEA:14181]
